L-methionine biosynthesis I in Saccharina japonica
Subsystem of 16bestgem Saccharina japonica, a genome-scale metabolic model of Saccharina japonica. It holds 4 reactions and 11 genes.

1. cystathionine gamma-synthase
   O-succinyl-L-homoserine + L-cysteine <-> L-cystathionine + succinate + H+  (cytosol)
   Genes: (SJ05357 and SJ05358) or (SJ20026)

2. Beta-cystathionase
   L-cystathionine + H2O -> L-homocysteine + pyruvate + ammonium  (cytosol)
   Genes: (SJ20949) or (SJ03867) or (SJ20026) or (SJ06565) or (SJ08678 and SJ18200) or (SJ20918)

3. 5-methyltetrahydropteroyltri-L-glutamate:L-homocysteine S-methyltransferase
   5-methyltetrahydropteroyl tri-L-glutamate + L-homocysteine -> tetrahydropteroyl tri-L-glutamate + L-methionine  (cytosol)
   Genes: (SJ10794) or (SJ03226)

4. 5-Methyltetrahydrofolate:L-homocysteine S-methyltransferase
   a 5-methyltetrahydrofolate + L-homocysteine -> L-methionine + a tetrahydrofolate  (cytosol)
   Genes: (SJ10794) or (SJ03226)